A KEGG organism pathway
Organism: Micrococcus porci (Prokaryotes > Bacteria > Actinomycetota > Micrococcus)
Derived from the reference map by orthology, which does not show that the pathway is active here.

[Reaction sequence 1]
1. L-Serine <=> O-Acetyl-L-serine. L-Serine + Acetyl-CoA <=> O-Acetyl-L-serine + CoA (R00586, EC 2.3.1.30). Catalysed by serine O-acetyltransferase: cysE (KW076_09565).
2. O-Acetyl-L-serine + Hydrogen sulfide => L-Cysteine. O-Acetyl-L-serine + Hydrogen sulfide <=> L-Cysteine + Acetate (R00897, EC 2.5.1.47). Catalysed by cysteine synthase: cysK (KW076_09560).

[Reaction sequence 2]
1. L-Serine + L-Homocysteine => L-Cystathionine. L-Serine + L-Homocysteine <=> L-Cystathionine + H2O (R01290, EC 4.2.1.22). Catalysed by cystathionine beta-synthase: KW076_05220.
2. L-Cystathionine <=> L-Cysteine. L-Cystathionine + H2O <=> L-Cysteine + Ammonia + 2-Oxobutanoate (R01001, EC 4.4.1.1). Catalysed by cystathionine gamma-lyase: KW076_02215.

[Reaction sequence 3 (genes listed for only part of it)]
1. L-Aspartate => 4-Phospho-L-aspartate. ATP + L-Aspartate <=> ADP + 4-Phospho-L-aspartate (R00480, EC 2.7.2.4). Catalysed by aspartate kinase: KW076_00590.
2. 4-Phospho-L-aspartate => L-Aspartate 4-semialdehyde. L-Aspartate 4-semialdehyde + Orthophosphate + NADP+ <=> 4-Phospho-L-aspartate + NADPH + H+ (R02291, EC 1.2.1.11). Catalysed by aspartate-semialdehyde dehydrogenase: asd (KW076_05275).
3. L-Aspartate 4-semialdehyde <=> L-Homoserine. L-Homoserine + NAD+ <=> L-Aspartate 4-semialdehyde + NADH + H+ (R01773, EC 1.1.1.3). Catalysed by homoserine dehydrogenase: KW076_10270. Alternatively: L-Homoserine + NADP+ <=> L-Aspartate 4-semialdehyde + NADPH + H+ (R01775, EC 1.1.1.3). Catalysed by homoserine dehydrogenase: KW076_10270.
4. L-Homoserine <=> O-Succinyl-L-homoserine. Succinyl-CoA + L-Homoserine <=> CoA + O-Succinyl-L-homoserine (R01777, EC 2.3.1.46). Catalysed by homoserine O-acetyltransferase/O-succinyltransferase: KW076_11340.
5. O-Succinyl-L-homoserine => L-Cystathionine. O-Succinyl-L-homoserine + L-Cysteine <=> L-Cystathionine + Succinate (R03260, EC 2.5.1.48). Catalysed by cystathionine gamma-synthase: KW076_03060, KW076_05225.
6. From the product of step 3: L-Homoserine => O-Phospho-L-homoserine. ATP + L-Homoserine <=> ADP + O-Phospho-L-homoserine (R01771, EC 2.7.1.39). Catalysed by homoserine kinase: thrB (KW076_10260).
7. O-Phospho-L-homoserine => L-Cystathionine. Reaction R13363. No gene is listed for this step.
8. L-Cystathionine => L-Homocysteine. Reaction R01286. No gene is listed for this step.
9. L-Homocysteine => L-Methionine. 5-Methyltetrahydropteroyltri-L-glutamate + L-Homocysteine <=> Tetrahydropteroyltri-L-glutamate + L-Methionine (R04405, EC 2.1.1.14). Catalysed by 5-methyltetrahydropteroyltriglutamate--homocysteine methyltransferase: KW076_03070.

[Reaction sequence 4 (genes listed for only part of it)]
1. L-Methionine => S-Adenosyl-L-methionine. Orthophosphate + Diphosphate + S-Adenosyl-L-methionine <=> ATP + L-Methionine + H2O (R00177, EC 2.5.1.6). Catalysed by S-adenosylmethionine synthetase: metK (KW076_07795).
2. S-Adenosyl-L-methionine => S-Adenosyl-L-homocysteine. Reaction R04858. No gene is listed for this step.
3. S-Adenosyl-L-homocysteine => L-Homocysteine. S-Adenosyl-L-homocysteine + H2O <=> Adenosine + L-Homocysteine (R00192, EC 3.13.2.1). Catalysed by adenosylhomocysteinase: ahcY (KW076_11755).
4. L-Serine + L-Homocysteine => L-Cystathionine. Reaction R01290 (KW076_05220), as in step 1 of reaction sequence 2.

[Further reactions]
- 5'-Methylthioadenosine => S-Methyl-5-thio-D-ribose 1-phosphate. 5'-Methylthioadenosine + Orthophosphate <=> Adenine + S-Methyl-5-thio-D-ribose 1-phosphate (R01402, EC 2.4.2.28). Catalysed by purine-nucleoside/S-methyl-5'-thioadenosine phosphorylase / adenosine deaminase: KW076_07235.
- Methanethiol => L-Methionine. O-Acetyl-L-homoserine + Methanethiol <=> L-Methionine + Acetate (R00651, EC 2.5.1.49). Catalysed by O-acetylhomoserine (thiol)-lyase: KW076_00775, KW076_03055, KW076_11345.
- L-Homoserine => O-Acetyl-L-homoserine. Acetyl-CoA + L-Homoserine <=> CoA + O-Acetyl-L-homoserine (R01776, EC 2.3.1.31). Catalysed by homoserine O-acetyltransferase/O-succinyltransferase: KW076_11340.
- O-Acetyl-L-homoserine => L-Homocysteine. O-Acetyl-L-homoserine + Hydrogen sulfide <=> L-Homocysteine + Acetate (R01287, EC 2.5.1.49). Catalysed by O-acetylhomoserine (thiol)-lyase: KW076_00775, KW076_03055, KW076_11345.
- O-Acetyl-L-homoserine => L-Homocysteine. O-Acetyl-L-homoserine + Thiosulfate + Thioredoxin + H+ <=> L-Homocysteine + Sulfite + Thioredoxin disulfide + Acetate (R02026). Catalysed by cystathionine gamma-synthase: KW076_03060, KW076_05225; O-acetylhomoserine (thiol)-lyase: KW076_00775, KW076_03055, KW076_11345.
- O-Acetyl-L-homoserine => L-Cystathionine. O-Acetyl-L-homoserine + L-Cysteine <=> L-Cystathionine + Acetate (R03217, EC 2.5.1.48). Catalysed by cystathionine gamma-synthase: KW076_03060, KW076_05225.
- O-Succinyl-L-homoserine => 2-Oxobutanoate. O-Succinyl-L-homoserine + H2O <=> 2-Oxobutanoate + Succinate + Ammonia (R00999, EC 2.5.1.48). Catalysed by cystathionine gamma-synthase: KW076_03060, KW076_05225.
- 2-Oxobutanoate <=> (S)-2-Aminobutanoate. (S)-2-Aminobutanoate + 2-Oxoglutarate <=> 2-Oxobutanoate + L-Glutamate (R10991, EC 2.6.1.42). Catalysed by branched-chain amino acid aminotransferase: KW076_09990.
- O-Succinyl-L-homoserine => L-Homocysteine. O-Succinyl-L-homoserine + Hydrogen sulfide <=> L-Homocysteine + Succinate (R01288, EC 2.5.1.48). Catalysed by cystathionine gamma-synthase: KW076_03060, KW076_05225.
- L-Cysteine <=> Pyruvate. L-Cysteine + H2O <=> Hydrogen sulfide + Pyruvate + Ammonia (R00782, EC 4.4.1.1). Catalysed by cystathionine gamma-lyase: KW076_02215.
- 3-Sulfino-L-alanine => 3-Sulfinylpyruvate. 3-Sulfino-L-alanine + 2-Oxoglutarate <=> 3-Sulfinylpyruvate + L-Glutamate (R02619, EC 2.6.1.1). Catalysed by aspartate aminotransferase: KW076_05375.
- Mercaptopyruvate => Pyruvate. Mercaptopyruvate + Thioredoxin <=> Hydrogen sulfide + Pyruvate + Thioredoxin disulfide (R03105, EC 2.8.1.2). Catalysed by thiosulfate/3-mercaptopyruvate sulfurtransferase: KW076_08670, KW076_10365.
- L-Cysteine <=> Mercaptopyruvate. L-Cysteine + 2-Oxoglutarate <=> Mercaptopyruvate + Glutamate (R00896, EC 2.6.1.1). Catalysed by aspartate aminotransferase: KW076_05375.
- L-Cysteate <=> 3-Sulfopyruvate. L-Cysteate + 2-Oxoglutarate <=> 3-Sulfopyruvate + L-Glutamate (R02433, EC 2.6.1.1). Catalysed by aspartate aminotransferase: KW076_05375.
- L-Cystine => Thiocysteine. L-Cystine + H2O <=> Pyruvate + Ammonia + Thiocysteine (R02408, EC 4.4.1.1). Catalysed by cystathionine gamma-lyase: KW076_02215.
- L-Serine => Dehydroalanine. L-Serine <=> Dehydroalanine + H2O (R00590, EC 4.3.1.17). Catalysed by L-serine dehydratase: KW076_00505.
- O-Phospho-L-serine <=> 3-Phosphonooxypyruvate. O-Phospho-L-serine + 2-Oxoglutarate <=> 3-Phosphonooxypyruvate + L-Glutamate (R04173, EC 2.6.1.52). Catalysed by phosphoserine aminotransferase: serC (KW076_12310).
- 3-Phosphonooxypyruvate <=> 3-Phospho-D-glycerate. 3-Phospho-D-glycerate + NAD+ <=> 3-Phosphonooxypyruvate + NADH + H+ (R01513, EC 1.1.1.95). Catalysed by D-3-phosphoglycerate dehydrogenase / 2-oxoglutarate reductase: serA (KW076_10005).
- O-Phospho-L-serine => L-Cysteine. O-Phospho-L-serine + Hydrogen sulfide <=> L-Cysteine + Orthophosphate (R07274, EC 2.5.1.47). Catalysed by cysteine synthase: cysK.
- (2R)-3-Sulfolactate <=> 3-Sulfopyruvate. (2R)-3-Sulfolactate + NAD+ <=> 3-Sulfopyruvate + NADH + H+ (R07136, EC 1.1.1.37). Catalysed by malate dehydrogenase: KW076_01495.

[Compounds on the reference map, across all species]
S-Adenosyl-L-methionine; S-Adenosyl-L-homocysteine; Pyruvate; L-Alanine; L-Aspartate; Glutathione; Sulfate; L-Serine; L-Methionine; Sulfite; L-Cysteine; 2-Oxobutanoate; L-Homocysteine; 5'-Methylthioadenosine; 3-Phospho-D-glycerate; L-Homoserine; Hydrogen sulfide; Methanethiol; L-Aspartate 4-semialdehyde; L-Cystine; L-Cysteate; 3-Sulfino-L-alanine; D-Cysteine; Mercaptopyruvate; O-Acetyl-L-serine; O-Phospho-L-serine; O-Acetyl-L-homoserine; O-Phospho-L-homoserine; O-Succinyl-L-homoserine; S-Adenosylmethioninamine; 4-Methylthio-2-oxobutanoic acid; 1-Aminocyclopropane-1-carboxylate; L-Homocystine; Thiocysteine; Dehydroalanine; L-Cystathionine; (S)-2-Aminobutanoate; L-Methionine S-oxide; 4-Phospho-L-aspartate; 5-Methylthio-D-ribose; N-Formylmethionine; 3-Phosphonooxypyruvate; S-Inosyl-L-homocysteine; S-Ribosyl-L-homocysteine; S-Methyl-5-thio-D-ribose 1-phosphate; S-Methyl-5-thio-D-ribulose 1-phosphate; Nicotianamine; Aminoacyl-L-methionine; S-Glutathionyl-L-cysteine; 3-Sulfinylpyruvate; 3-Sulfopyruvate; 3-Mercaptolactate; S-Sulfo-L-cysteine; Ethylene; 3-(Methylthio)propanoate; Sulfur dioxide; 1-Deoxy-D-xylulose 5-phosphate; HSO3-; (S)-3-Sulfolactate; (2R)-3-Sulfolactate; 1,2-Dihydroxy-5-(methylthio)pent-1-en-3-one; 2,3-Diketo-5-methylthiopentyl-1-phosphate; 2-Hydroxy-3-keto-5-methylthiopentenyl-1-phosphate; N-Acyl-L-homoserine lactone; 5'-S-Methyl-5'-thioinosine; gamma-L-Glutamyl-L-2-aminobutyrate; Ophthalmate; S-Methyl-1-thio-D-xylulose 5-phosphate

Name of this pathway: Cysteine and methionine metabolism - Micrococcus porci
KEGG pathway mpor00270
Class: Metabolism > Amino acid metabolism

Cysteine and methionine are sulfur-containing amino acids. Cysteine is synthesized from serine through different pathways in different organism groups. In bacteria and plants, cysteine is converted from serine (via acetylserine) by transfer of hydrogen sulfide. In animals, methionine-derived homocysteine is used as sulfur source and its condensation product with serine (cystathionine) is converted to cysteine. Cysteine is metabolized to pyruvate in multiple routes. Methionine is an essential amino acid, which animals cannot synthesize. In bacteria and plants, methionine is synthesized from aspartate. S-Adenosylmethionine (SAM), synthesized from methionine and ATP, is a methyl group donor in many important transfer reactions including DNA methylation for regulation of gene expression. SAM may also be used to regenerate methionine in the methionine salvage pathway.

[Modules complete in this genome]
- Cysteine biosynthesis, serine => cysteine (M00021)
- Cysteine biosynthesis, homocysteine + serine => cysteine (M00338)

[Related pathways]
- Glycolysis / Gluconeogenesis; Alanine, aspartate and glutamate metabolism; Glycine, serine and threonine metabolism; Valine, leucine and isoleucine biosynthesis; Taurine and hypotaurine metabolism; Glutathione metabolism; Pyruvate metabolism; Propanoate metabolism; Pantothenate and CoA biosynthesis; Terpenoid backbone biosynthesis; Sulfur metabolism
